# Vesicle trafficking > post-Golgi trafficking > vacuolar protein sorting > storage vacuole sorting receptor (RMR)

Organism: Dioscorea dumetorum
Source: MapMan bin assignment (PLAZA 5.0)

Genes assigned to this bin (4):
DDU277G0008, DDU302G0017, DDU421G0001, DDU445G0139

Identifier: 22.3.3.2
Parent bin: Vesicle trafficking > post-Golgi trafficking > vacuolar protein sorting
